KBase model GCF_000152245.2: Fatty acid biosynthesis
Organism: Eubacterium callanderi
20 reactions and 14 genes.
The model file names no subsystems; reactions are grouped by the subsystem or pathway that their identifiers have in BiGG, VMH, KEGG or MetaCyc, so a group may be only a fragment of its pathway.

1. biotin-carboxyl-carrier-protein:carbon-dioxide ligase (ADP-forming) (rxn06672_c0), EC 6.3.4.14
   ATP + H2CO3 + Holo-[carboxylase] <=> ADP + Phosphate + H+ + Carboxybiotin-carboxyl-carrier protein  (cytosol)
   Genes: ELI_RS18295 and accB [ELI_RS07055] and accC [ELI_RS07060]

2. [Acyl-carrier-protein] acetyltransferase (rxn05458_c0)
   CoA + H+ + hexadecanoyl-acp <=> Palmitoyl-CoA + ACP  (cytosol)
   Genes: fabD [ELI_RS07090]

3. Malonyl-CoA:[acyl-carrier-protein] S-malonyltransferase (rxn05465_c0), EC 2.3.1.39, 2.3.1.85, 2.3.1.86
   H+ + Malonyl-CoA + ACP <=> CoA + Malonyl-acyl-carrierprotein-  (cytosol)
   Genes: fabD [ELI_RS07090]

4. butyryl-[acyl-carrier protein]:malonyl-[acyl-carrier-protein] C-acyltransferase (decarboxylating) (rxn05346_c0), EC 2.3.1.179, 2.3.1.180, 2.3.1.41
   Butyryl-ACP + Malonyl-acyl-carrierprotein- => CO2 + 3-Oxohexanoyl-[acp] + ACP  (cytosol)
   Genes: ELI_RS07075 and fabF [ELI_RS07100]

5. (3R)-3-Hydroxyhexanoyl-[acyl-carrier-protein]:NADP+ oxidoreductase (rxn05337_c0), EC 1.1.1.100, 2.3.1.85, 2.3.1.86
   NADP + D-3-Hydroxyhexanoyl-[acp] <=> NADPH + 3-Oxohexanoyl-[acp]  (cytosol)
   Genes: ELI_RS12915 and fabG [ELI_RS07095] and ELI_RS01405 and hdhA [ELI_RS05240] and ELI_RS08025 and ELI_RS05140 and ELI_RS12585

6. acetyl-CoA:[acyl-carrier-protein] S-acetyltransferase (rxn05349_c0), EC 2.3.1.179, 2.3.1.180, 2.3.1.38
   Acetyl-CoA + ACP <=> CoA + Acetyl-ACP  (cytosol)
   Genes: ELI_RS07075 and fabF [ELI_RS07100]

7. Acyl-[acyl-carrier-protein]:malonyl-[acyl-carrier-protein] C-acyltransferase (decarboxylating) (rxn05347_c0), EC 2.3.1.179, 2.3.1.180, 2.3.1.41
   Malonyl-acyl-carrierprotein- + Acetyl-ACP => CO2 + Acetoacetyl-ACP + ACP  (cytosol)
   Genes: ELI_RS07075 and fabF [ELI_RS07100]

8. (3R)-3-Hydroxybutanoyl-[acyl-carrier protein]:NADP+ oxidoreductase (rxn05339_c0), EC 1.1.1.100, 2.3.1.85, 2.3.1.86
   NADP + (R)-3-Hydroxybutanoyl-[acyl-carrier protein] <=> NADPH + Acetoacetyl-ACP  (cytosol)
   Genes: ELI_RS12915 and fabG [ELI_RS07095] and ELI_RS01405 and hdhA [ELI_RS05240] and ELI_RS08025 and ELI_RS05140 and ELI_RS12585

9. hexanoyl-[acyl-carrier protein]:malonyl-[acyl-carrier-protein] C-acyltransferase (decarboxylating) (rxn05350_c0), EC 2.3.1.179, 2.3.1.180, 2.3.1.41
   H+ + Hexanoyl-ACP + Malonyl-acyl-carrierprotein- => CO2 + 3-oxooctanoyl-acp + ACP  (cytosol)
   Genes: ELI_RS07075 and fabF [ELI_RS07100]

10. (3R)-3-Hydroxyoctanoyl-[acyl-carrier-protein]:NADP+ oxidoreductase (rxn05341_c0), EC 1.1.1.100, 2.3.1.85, 2.3.1.86
   NADP + (R)-3-Hydroxyoctanoyl-[acyl-carrier protein] <=> NADPH + H+ + 3-oxooctanoyl-acp  (cytosol)
   Genes: ELI_RS12915 and fabG [ELI_RS07095] and ELI_RS01405 and hdhA [ELI_RS05240] and ELI_RS08025 and ELI_RS05140 and ELI_RS12585

11. Decanoyl-[acyl-carrier protein]:malonyl-[acyl-carrier-protein] C-acyltransferase (decarboxylating) (rxn05348_c0), EC 2.3.1.179, 2.3.1.180, 2.3.1.41
   Decanoyl-ACP + Malonyl-acyl-carrierprotein- => CO2 + 3-oxododecanoyl-acp + ACP  (cytosol)
   Genes: ELI_RS07075 and fabF [ELI_RS07100]

12. (3R)-3-Hydroxydodecanoyl-[acyl-carrier-protein]:NADP+ oxidoreductase (rxn05340_c0), EC 1.1.1.100, 2.3.1.85, 2.3.1.86
   NADP + D-3-Hydroxydodecanoyl-[acp] <=> NADPH + 3-oxododecanoyl-acp  (cytosol)
   Genes: ELI_RS12915 and fabG [ELI_RS07095] and ELI_RS01405 and hdhA [ELI_RS05240] and ELI_RS08025 and ELI_RS05140 and ELI_RS12585

13. dodecanoyl-[acyl-carrier-protein]:malonyl-[acyl-carrier-protein] C-acyltransferase (decarboxylating) (rxn05345_c0), EC 2.3.1.179, 2.3.1.180, 2.3.1.41
   Dodecanoyl-ACP + Malonyl-acyl-carrierprotein- => CO2 + 3-oxotetradecanoyl-acp + ACP  (cytosol)
   Genes: ELI_RS07075 and fabF [ELI_RS07100]

14. (3R)-3-Hydroxytetradecanoyl-[acyl-carrier-protein]:NADP+ oxidoreductase (rxn05342_c0), EC 1.1.1.100, 2.3.1.85, 2.3.1.86
   NADP + HMA <=> NADPH + 3-oxotetradecanoyl-acp  (cytosol)
   Genes: ELI_RS12915 and fabG [ELI_RS07095] and ELI_RS01405 and hdhA [ELI_RS05240] and ELI_RS08025 and ELI_RS05140 and ELI_RS12585

15. Tetradecanoyl-[acyl-carrier protein]:malonyl-[acyl-carrier-protein] C-acyltransferase (decarboxylating) (rxn05344_c0), EC 2.3.1.179, 2.3.1.180, 2.3.1.41
   Myristoyl-ACP + Malonyl-acyl-carrierprotein- => CO2 + 3-oxohexadecanoyl-acp + ACP  (cytosol)
   Genes: ELI_RS07075 and fabF [ELI_RS07100]

16. (3R)-3-Hydroxypalmitoyl-[acyl-carrier-protein]:NADP+ oxidoreductase (rxn05336_c0), EC 1.1.1.100, 2.3.1.85, 2.3.1.86
   NADP + R-3-hydroxypalmitoyl-acyl-carrierprotein- <=> NADPH + 3-oxohexadecanoyl-acp  (cytosol)
   Genes: ELI_RS12915 and fabG [ELI_RS07095] and ELI_RS01405 and hdhA [ELI_RS05240] and ELI_RS08025 and ELI_RS05140 and ELI_RS12585

17. Octanoyl-[acyl-carrier protein]:malonyl-[acyl-carrier-protein] C-acyltransferase (decarboxylating) (rxn05343_c0), EC 2.3.1.179, 2.3.1.180, 2.3.1.41
   Octanoyl-ACP + Malonyl-acyl-carrierprotein- => CO2 + 3-oxodecanoyl-acp + ACP  (cytosol)
   Genes: ELI_RS07075 and fabF [ELI_RS07100]

18. (3R)-3-Hydroxydecanoyl-[acyl-carrier-protein]:NADP+ oxidoreductase (rxn05338_c0), EC 1.1.1.100, 2.3.1.85, 2.3.1.86
   NADP + (R)-3-Hydroxydecanoyl-[acyl-carrier protein] <=> NADPH + H+ + 3-oxodecanoyl-acp  (cytosol)
   Genes: ELI_RS12915 and fabG [ELI_RS07095] and ELI_RS01405 and hdhA [ELI_RS05240] and ELI_RS08025 and ELI_RS05140 and ELI_RS12585

19. fatty-acid--CoA ligase (hexadecenoate), peroxisomal (rxn09450_c0)
   ATP + CoA + hexadecenoate <=> PPi + AMP + Hexadecenoyl-CoA  (cytosol)
   Genes: ELI_RS15240

20. Palmitate:CoA ligase (AMP-forming) (rxn00947_c0), EC 6.2.1.3
   ATP + CoA + Palmitate => PPi + AMP + H+ + Palmitoyl-CoA  (cytosol)
   Genes: ELI_RS15240